Organism: Trinickia caryophylli. Proteins placed by automatic annotation (unreviewed entries).

Member: anhydro-N-acetylmuramic acid kinase (EC 2.7.1.170). Genes: anmK (SAMN06295900_101123, A0A1X7CBK0)
  1,6-anhydro-N-acetyl-beta-muramate + ATP + H2O = N-acetyl-D-muramate 6-phosphate + ADP + H(+) [RHEA:24952]
Member: UDP-N-acetylmuramate L-alanyl-gamma-D-glutamyl-meso-2,6-diaminoheptanedioate ligase (EC 6.3.2.45). Genes: mpl (SAMN06295900_10163, A0A1X7CA08)
  UDP-N-acetyl-alpha-D-muramate + L-alanyl-gamma-D-glutamyl-meso-2,6-diaminopimelate + ATP = UDP-N-acetyl-alpha-D-muramoyl-L-alanyl-gamma-D-glutamyl-meso-2,6-diaminopimelate + ADP + phosphate + H(+) [RHEA:29563]
Other members. Genes: nagZ (SAMN06295900_10477, A0A1X7DV46)

Pathway: peptidoglycan recycling (cell wall biogenesis) in Trinickia caryophylli.
